Propanoate degradation in Pseudonocardia hydrocarbonoxydans

Class: Organic acid metabolism. Proteins placed by automatic annotation (unreviewed entries).

Member: aconitate hydratase (EC 4.2.1.3). Genes: acnA (PHY01_02490, A0A4Y3WKT9)
  citrate = D-threo-isocitrate [RHEA:10336]
Member: 3-isopropylmalate dehydratase (EC 4.2.1.33). Genes: leuC (PHY01_14530, A0A4Y3WM79)
  (2R,3S)-3-isopropylmalate = (2S)-2-isopropylmalate [RHEA:32287]
